Organism: Schwartzia succinivorans DSM 10502. Proteins placed by automatic annotation (unreviewed entries).

Sub-pathway: UDP from UMP (UMPK route)
Step 1 of 1: UMP kinase (EC 2.7.4.22). Genes: pyrH (SAMN02745190_01119, A0A1M4W6K9)
  UMP + ATP = UDP + ADP [RHEA:24400]

Sub-pathway: CTP from UDP
Step 2 of 2: CTP synthase (glutamine hydrolyzing) (EC 6.3.4.2). Genes: pyrG (SAMN02745190_00380, A0A1M4T637)
  UTP + L-glutamine + ATP + H2O = CTP + L-glutamate + ADP + phosphate + 2 H(+) [RHEA:26426]
  L-glutamine + H2O = L-glutamate + NH4(+) [RHEA:15889]
  UTP + NH4(+) + ATP = CTP + ADP + phosphate + 2 H(+) [RHEA:16597]

Pathway: CTP biosynthesis via de novo pathway (pyrimidine metabolism) in Schwartzia succinivorans DSM 10502.
